# Phosphatidylinositol signaling system - Aedes albopictus (Asian tiger mosquito)
KEGG pathway aalb04070
Organism: Aedes albopictus (Asian tiger mosquito) (Eukaryotes > Animals > Insects > Diptera)
Projected from a reference pathway through KEGG orthologs, so not all of it need apply to this organism.
Class: Environmental Information Processing > Signal transduction

[Reactions]
- 1D-myo-Inositol 3-phosphate => myo-Inositol. 1D-myo-Inositol 3-phosphate + H2O <=> myo-Inositol + Orthophosphate (R01187, EC 3.1.3.25). Catalysed by myo-inositol-1(or 4)-monophosphatase: 109399434, 109400760, 109428933, 115258132.
- myo-Inositol + CDP-diacylglycerol => 1-Phosphatidyl-D-myo-inositol. CDP-diacylglycerol + myo-Inositol <=> CMP + 1-Phosphatidyl-D-myo-inositol (R01802, EC 2.7.8.11). Catalysed by CDP-diacylglycerol--inositol 3-phosphatidyltransferase: Pis (109418350).
- 1-Phosphatidyl-D-myo-inositol => 1,2-Diacyl-sn-glycerol + Inositol 1-phosphate. 1-Phosphatidyl-D-myo-inositol + H2O <=> Inositol 1-phosphate + 1,2-Diacyl-sn-glycerol (R03332, EC 3.1.4.11). Catalysed by phosphatidylinositol phospholipase C, gamma-1: sl (109411979), 109424555; phosphatidylinositol phospholipase C, beta: 109426361, norpA (109621640); phosphatidylinositol phospholipase C, epsilon: 109414157, 115254468.
- Inositol 1-phosphate => myo-Inositol. Inositol 1-phosphate + H2O <=> myo-Inositol + Orthophosphate (R01185, EC 3.1.3.25). Catalysed by myo-inositol-1(or 4)-monophosphatase: 109399434, 109400760, 109428933, 115258132.
- 1,2-Diacyl-sn-glycerol => Phosphatidate. ATP + 1,2-Diacyl-sn-glycerol <=> ADP + Phosphatidate (R02240, EC 2.7.1.107). Catalysed by diacylglycerol kinase (ATP): Dgkepsilon (109403672), Dgk (109403681), 109407968, 109407976, 109415607, 109416435, 109416447, rdgA (109424776), 115259508, 115260855.
- Phosphatidate => CDP-diacylglycerol. CTP + Phosphatidate <=> Diphosphate + CDP-diacylglycerol (R01799, EC 2.7.7.41). Catalysed by phosphatidate cytidylyltransferase: Cds (109428639).
- 1-Phosphatidyl-D-myo-inositol => 1-Phosphatidyl-1D-myo-inositol 4-phosphate. ATP + 1-Phosphatidyl-D-myo-inositol <=> ADP + 1-Phosphatidyl-1D-myo-inositol 4-phosphate (R03361, EC 2.7.1.67). Catalysed by phosphatidylinositol 4-kinase A: Pi4KIIIalpha (109405134); phosphatidylinositol 4-kinase type 2: Pi4KIIalpha (109411686); phosphatidylinositol 4-kinase B: fwd (109409370).
- 1-Phosphatidyl-1D-myo-inositol 4-phosphate => 1-Phosphatidyl-D-myo-inositol 4,5-bisphosphate. ATP + 1-Phosphatidyl-1D-myo-inositol 4-phosphate <=> ADP + 1-Phosphatidyl-D-myo-inositol 4,5-bisphosphate (R03469, EC 2.7.1.68). Catalysed by 1-phosphatidylinositol-4-phosphate 5-kinase: PIP5K59B (109416244).
- 1-Phosphatidyl-D-myo-inositol 4,5-bisphosphate => D-myo-Inositol 1,4,5-trisphosphate + 1,2-Diacyl-sn-glycerol. 1-Phosphatidyl-D-myo-inositol 4,5-bisphosphate + H2O <=> D-myo-Inositol 1,4,5-trisphosphate + 1,2-Diacyl-sn-glycerol (R03435, EC 3.1.4.11). Catalysed by phosphatidylinositol phospholipase C, gamma-1: sl, 109424555; phosphatidylinositol phospholipase C, beta: 109426361, norpA; phosphatidylinositol phospholipase C, epsilon: 109414157, 115254468.
- D-myo-Inositol 1,4,5-trisphosphate => 1D-myo-Inositol 1,4-bisphosphate. D-myo-Inositol 1,4,5-trisphosphate + H2O <=> 1D-myo-Inositol 1,4-bisphosphate + Orthophosphate (R03394, EC 3.1.3.56). Catalysed by inositol polyphosphate 5-phosphatase INPP5A: 5PtaseI (109422023).
- 1D-myo-Inositol 1,4-bisphosphate => myo-Inositol 4-phosphate. 1D-myo-Inositol 1,3,4-trisphosphate + H2O <=> D-myo-Inositol 3,4-bisphosphate + Orthophosphate (R03427, EC 3.1.3.57). Catalysed by inositol polyphosphate 1-phosphatase: 109405391, Ipp (109413222).
- myo-Inositol 4-phosphate => myo-Inositol. myo-Inositol 4-phosphate + H2O <=> myo-Inositol + Orthophosphate (R01186, EC 3.1.3.25). Catalysed by myo-inositol-1(or 4)-monophosphatase: 109399434, 109400760, 109428933, 115258132.
- D-myo-Inositol 1,4,5-trisphosphate => 1D-myo-Inositol 1,3,4,5-tetrakisphosphate. ATP + D-myo-Inositol 1,4,5-trisphosphate <=> ADP + 1D-myo-Inositol 1,3,4,5-tetrakisphosphate (R03433, EC 2.7.1.127). Catalysed by 1D-myo-inositol-triphosphate 3-kinase: IP3K1 (109409296), 109419529, 109426084, 115253787, 115262578, 115263953.
- 1D-myo-Inositol 1,3,4,5-tetrakisphosphate => 1D-myo-Inositol 1,3,4-trisphosphate. 1D-myo-Inositol 1,3,4,5-tetrakisphosphate + H2O <=> 1D-myo-Inositol 1,3,4-trisphosphate + Orthophosphate (R03430, EC 3.1.3.56). Catalysed by inositol polyphosphate 5-phosphatase INPP5A: 5PtaseI.
- 1D-myo-Inositol 1,3,4-trisphosphate => D-myo-Inositol 3,4-bisphosphate. 1D-myo-Inositol 1,4-bisphosphate + H2O <=> myo-Inositol 4-phosphate + Orthophosphate (R03393, EC 3.1.3.57). Catalysed by inositol polyphosphate 1-phosphatase: 109405391, Ipp.
- 1D-myo-Inositol 1,3,4,6-tetrakisphosphate => 1D-myo-Inositol 1,3,4,5,6-pentakisphosphate. ATP + 1D-myo-Inositol 1,3,4,6-tetrakisphosphate <=> ADP + 1D-myo-Inositol 1,3,4,5,6-pentakisphosphate (R03478, EC 2.7.1.140). Catalysed by inositol-polyphosphate multikinase: Ipk2 (115260379).
- 1D-myo-Inositol 1,3,4,5,6-pentakisphosphate => Phytic acid. Phytic acid + ADP <=> 1D-myo-Inositol 1,3,4,5,6-pentakisphosphate + ATP (R05202, EC 2.7.1.158). Catalysed by inositol-pentakisphosphate 2-kinase: Ipk1 (109419740).
- Phytic acid => 1-Diphosinositol pentakisphosphate. ATP + Phytic acid <=> ADP + 1-Diphosinositol pentakisphosphate (R05799, EC 2.7.4.24). Catalysed by inositol-hexakisphosphate/diphosphoinositol-pentakisphosphate 1-kinase: 109427426, 115253813.
- 1-Diphosinositol pentakisphosphate => 1D-myo-Inositol 1,5-bis(diphosphate) 2,3,4,6-tetrakisphosphate. ATP + 1-Diphosinositol pentakisphosphate <=> ADP + 1D-myo-Inositol 1,5-bis(diphosphate) 2,3,4,6-tetrakisphosphate (R10548, EC 2.7.4.21). Catalysed by inositol-hexakisphosphate 5-kinase: Ip6k (109422366), 109424462.
- Phytic acid => 5-PP-InsP5. ATP + Phytic acid <=> ADP + 5-PP-InsP5 (R09087, EC 2.7.4.21). Catalysed by inositol-hexakisphosphate 5-kinase: Ip6k, 109424462.
- 5-PP-InsP5 => 1D-myo-Inositol 1,5-bis(diphosphate) 2,3,4,6-tetrakisphosphate. ATP + 5-PP-InsP5 <=> ADP + 1D-myo-Inositol 1,5-bis(diphosphate) 2,3,4,6-tetrakisphosphate (R08964, EC 2.7.4.24). Catalysed by inositol-hexakisphosphate/diphosphoinositol-pentakisphosphate 1-kinase: 109427426, 115253813.
- 1D-myo-Inositol 1,3,4-trisphosphate => D-myo-Inositol 1,3-bisphosphate. 1D-myo-Inositol 1,3,4-trisphosphate + H2O <=> D-myo-Inositol 1,3-bisphosphate + Orthophosphate (R10950, EC 3.1.3.66). Catalysed by inositol polyphosphate-4-phosphatase: 109422061.
- 1D-myo-Inositol 1,3,4,5-tetrakisphosphate => 1D-myo-Inositol 1,3,4,5,6-pentakisphosphate. ATP + 1D-myo-Inositol 1,3,4,5-tetrakisphosphate <=> ADP + 1D-myo-Inositol 1,3,4,5,6-pentakisphosphate (R10953, EC 2.7.1.151). Catalysed by inositol-polyphosphate multikinase: Ipk2.
- D-myo-Inositol 1,4,5-trisphosphate => 1D-myo-Inositol 1,4,5,6-tetrakisphosphate. ATP + D-myo-Inositol 1,4,5-trisphosphate <=> ADP + 1D-myo-Inositol 1,4,5,6-tetrakisphosphate (R05800, EC 2.7.1.151). Catalysed by inositol-polyphosphate multikinase: Ipk2.
- 1D-myo-Inositol 1,4,5,6-tetrakisphosphate => 1D-myo-Inositol 1,3,4,5,6-pentakisphosphate. ATP + 1D-myo-Inositol 1,4,5,6-tetrakisphosphate <=> ADP + 1D-myo-Inositol 1,3,4,5,6-pentakisphosphate (R05801, EC 2.7.1.151). Catalysed by inositol-polyphosphate multikinase: Ipk2.
- 1-Phosphatidyl-D-myo-inositol 4,5-bisphosphate => 1-Phosphatidyl-1D-myo-inositol 4-phosphate. 1-Phosphatidyl-D-myo-inositol 4,5-bisphosphate + H2O <=> 1-Phosphatidyl-1D-myo-inositol 4-phosphate + Orthophosphate (R04404, EC 3.1.3.36). Catalysed by inositol polyphosphate 5-phosphatase INPP5B/F: 109412927, 109418695, Ocrl (115257397); inositol polyphosphate 5-phosphatase INPP5E: 109423791, INPP5E (109430632); synaptojanin: Synj (109424496), 115254788.
- 1-Phosphatidyl-1D-myo-inositol 4-phosphate => 1-Phosphatidyl-1D-myo-inositol 3,4-bisphosphate. ATP + 1-Phosphatidyl-1D-myo-inositol 4-phosphate <=> ADP + 1-Phosphatidyl-1D-myo-inositol 3,4-bisphosphate (R05795, EC 2.7.1.154). Catalysed by phosphatidylinositol-4-phosphate 3-kinase: Pi3K68D (109407641); phosphoinositide-3-kinase regulatory subunit alpha/beta/delta: Pi3K21B (109409609).
- 1-Phosphatidyl-1D-myo-inositol 3,4-bisphosphate => 1-Phosphatidyl-1D-myo-inositol 3-phosphate. D-myo-Inositol 3,4-bisphosphate + H2O <=> 1D-myo-Inositol 3-phosphate + Orthophosphate (R04372, EC 3.1.3.66). Catalysed by inositol polyphosphate-4-phosphatase: 109422061.
- 1-Phosphatidyl-1D-myo-inositol 3-phosphate => 1-Phosphatidyl-D-myo-inositol. 1-Phosphatidyl-1D-myo-inositol 3-phosphate + H2O <=> 1-Phosphatidyl-D-myo-inositol + Orthophosphate (R03363, EC 3.1.3.67). Catalysed by phosphatidylinositol-3,4,5-trisphosphate 3-phosphatase and dual-specificity protein phosphatase PTEN: Pten (109408139), 109413637.
- 1-Phosphatidyl-D-myo-inositol => 1-Phosphatidyl-1D-myo-inositol 3-phosphate. ATP + 1-Phosphatidyl-D-myo-inositol <=> ADP + 1-Phosphatidyl-1D-myo-inositol 3-phosphate (R03362, EC 2.7.1.137, 2.7.1.154). Catalysed by phosphatidylinositol 3-kinase: Pi3K59F (109406736); phosphatidylinositol-4-phosphate 3-kinase: Pi3K68D; phosphoinositide-3-kinase regulatory subunit alpha/beta/delta: Pi3K21B.
- 1-Phosphatidyl-1D-myo-inositol 3-phosphate => 1-Phosphatidyl-1D-myo-inositol 3,5-bisphosphate. ATP + 1-Phosphatidyl-1D-myo-inositol 3-phosphate <=> ADP + 1-Phosphatidyl-1D-myo-inositol 3,5-bisphosphate (R05802, EC 2.7.1.150). Catalysed by 1-phosphatidylinositol-3-phosphate 5-kinase: fab1 (109415105), 115266629.
- 1-Phosphatidyl-1D-myo-inositol 3,5-bisphosphate => 1-Phosphatidyl-1D-myo-inositol 5-phosphate. 1-Phosphatidyl-1D-myo-inositol 3,5-bisphosphate + H2O <=> 1-Phosphatidyl-1D-myo-inositol 5-phosphate + Orthophosphate (R10928, EC 3.1.3.95). Catalysed by myotubularin-related protein 1/2: mtm (109420653), 115268896; myotubularin-related protein 3/4: 109421743; myotubularin-related protein 6/7/8: Mtmr6 (109414236); myotubularin-related protein 14: 109409322, 109419104, EDTP (115258948).
- 1-Phosphatidyl-D-myo-inositol 4,5-bisphosphate => Phosphatidylinositol-3,4,5-trisphosphate. ATP + 1-Phosphatidyl-D-myo-inositol 4,5-bisphosphate <=> ADP + Phosphatidylinositol-3,4,5-trisphosphate (R04545, EC 2.7.1.153). Catalysed by phosphatidylinositol-4,5-bisphosphate 3-kinase catalytic subunit alpha/beta/delta: 109397596; phosphoinositide-3-kinase regulatory subunit alpha/beta/delta: Pi3K21B.
- Phosphatidylinositol-3,4,5-trisphosphate => 1-Phosphatidyl-D-myo-inositol 4,5-bisphosphate. Phosphatidylinositol-3,4,5-trisphosphate + H2O <=> 1-Phosphatidyl-D-myo-inositol 4,5-bisphosphate + Orthophosphate (R04513, EC 3.1.3.67). Catalysed by phosphatidylinositol-3,4,5-trisphosphate 3-phosphatase and dual-specificity protein phosphatase PTEN: Pten, 109413637.
- 1-Phosphatidyl-D-myo-inositol 4,5-bisphosphate => 1-Phosphatidyl-1D-myo-inositol 5-phosphate. 1-Phosphatidyl-D-myo-inositol 4,5-bisphosphate + H2O <=> 1-Phosphatidyl-1D-myo-inositol 5-phosphate + Orthophosphate (R08981, EC 3.1.3.78). Catalysed by phosphatidylinositol-4,5-bisphosphate 4-phosphatase: 109428654.
- Phosphatidylinositol-3,4,5-trisphosphate => 1-Phosphatidyl-1D-myo-inositol 3,4-bisphosphate. Phosphatidylinositol-3,4,5-trisphosphate + H2O <=> 1-Phosphatidyl-1D-myo-inositol 3,4-bisphosphate + Orthophosphate (R09827, EC 3.1.3.36). Catalysed by inositol polyphosphate 5-phosphatase INPP5B/F: 109412927, 109418695, Ocrl; inositol polyphosphate 5-phosphatase INPP5E: 109423791, INPP5E; synaptojanin: Synj, 115254788.
- 1-Phosphatidyl-1D-myo-inositol 4-phosphate => 1,2-Diacyl-sn-glycerol + 1D-myo-Inositol 1,4-bisphosphate. 1-Phosphatidyl-1D-myo-inositol 4-phosphate + H2O <=> 1D-myo-Inositol 1,4-bisphosphate + 1,2-Diacyl-sn-glycerol (R10952, EC 3.1.4.11). Catalysed by phosphatidylinositol phospholipase C, gamma-1: sl, 109424555; phosphatidylinositol phospholipase C, beta: 109426361, norpA; phosphatidylinositol phospholipase C, epsilon: 109414157, 115254468.
- 1-Phosphatidyl-1D-myo-inositol 4-phosphate => 1-Phosphatidyl-D-myo-inositol. 1-Phosphatidyl-1D-myo-inositol 4-phosphate + H2O <=> 1-Phosphatidyl-D-myo-inositol + Orthophosphate (R11680, EC 3.1.3.-). Catalysed by phosphatidylinositol 4-phosphatase: 109415652, 109431134, Sac1 (115253976), 115256861; phosphatidylinositol 4-phosphatase: sp3 (109431491).
- 1-Phosphatidyl-D-myo-inositol => 1-Phosphatidyl-1D-myo-inositol 5-phosphate. ATP + 1-Phosphatidyl-D-myo-inositol <=> ADP + 1-Phosphatidyl-1D-myo-inositol 5-phosphate (R10951, EC 2.7.1.150). Catalysed by 1-phosphatidylinositol-3-phosphate 5-kinase: fab1, 115266629.

[Other genes on the map]
- 109412116: LOW QUALITY PROTEIN: putative inositol monophosphatase 3 [K15759; EC 3.1.3.7]
- 109430970: putative inositol monophosphatase 3 [K15759; EC 3.1.3.7]
- 109400722: inositol 1,4,5-trisphosphate receptor-like isoform X1 [K04958]
- Itpr (109402722): LOW QUALITY PROTEIN: inositol 1,4,5-trisphosphate receptor [K04958]
- 109402436: calmodulin [K02183]
- 109402587: calcium-binding protein E63-1-like [K02183]
- Eip63F-1 (109406423): calcium-binding protein E63-1 isoform X1 [K02183]
- 109421919: calmodulin [K02183]
- 109423953: LOW QUALITY PROTEIN: calmodulin-like [K02183]
- 109432664: LOW QUALITY PROTEIN: calmodulin-alpha [K02183]
- 115266050: calmodulin-like [K02183]
- 115267900: calmodulin-like [K02183]

[Compounds on the reference map, across all species]
Calcium cation; myo-Inositol; CDP-diacylglycerol; Phosphatidate; 1,2-Diacyl-sn-glycerol; Inositol 1-phosphate; 1-Phosphatidyl-D-myo-inositol; Phytic acid; 1D-myo-Inositol 1,4-bisphosphate; 1D-myo-Inositol 1,3,4-trisphosphate; D-myo-Inositol 1,4,5-trisphosphate; 1D-myo-Inositol 1,3,4,5-tetrakisphosphate; 1-Phosphatidyl-1D-myo-inositol 4-phosphate; 1D-myo-Inositol 1,3,4,5,6-pentakisphosphate; myo-Inositol 4-phosphate; 1D-myo-Inositol 3-phosphate; D-myo-Inositol 1,3-bisphosphate; D-myo-Inositol 3,4-bisphosphate; 1D-myo-Inositol 1,3,4,6-tetrakisphosphate; 1-Phosphatidyl-1D-myo-inositol 3-phosphate; 1-Phosphatidyl-D-myo-inositol 4,5-bisphosphate; Phosphatidylinositol-3,4,5-trisphosphate; 1-Diphosinositol pentakisphosphate; 5-PP-InsP5; 1-Phosphatidyl-1D-myo-inositol 3,4-bisphosphate; 1D-myo-Inositol 1,4,5,6-tetrakisphosphate; 1-Phosphatidyl-1D-myo-inositol 3,5-bisphosphate; 1-Phosphatidyl-1D-myo-inositol 5-phosphate; 1D-myo-Inositol 1,5-bis(diphosphate) 2,3,4,6-tetrakisphosphate

[Related pathways]
- Endocytosis
